Lactococcus lactis 1064-C11: enzymatic reactions outside pathways, EC 3.5

Source: Lactococcus_lactis_1064_C11_PGDB

Reactions:
- a peptidoglycan + H2O => a deacetylated peptidoglycan + acetate (EC 3.5.1.104; RXN-11290)
   enzyme: Peptidoglycan-N-acetylglucosamine deacetylase, encoded by pgdA_1 (PPHIGDPK_00584), pgdA_2 (PPHIGDPK_01062)
- H2O + N-acetyl-D-galactosamine 6-phosphate <=> D-galactosamine 6-phosphate + acetate (EC 3.5.1.25; 3.5.1.80-RXN)
   enzyme: N-acetylglucosamine-6-phosphate deacetylase, encoded by nagA (PPHIGDPK_00636)
- streptothricin F + H2O <=> streptothricin F acid (EC 3.5.2.19; RXN-11751)
   enzyme: Streptothricin hydrolase, encoded by sttH (PPHIGDPK_01701)
- β-D-GlcNAc-(1→4)-Mur2Ac(oyl-L-Ala-γ-D-Glu-DAP-D-Ala-D-Lac)-PP-Und + H2O => ditrans,octacis-undecaprenyldiphospho-N-acetyl-(N-acetylglucosaminyl)muramate + L-alanyl-γ-D-glutamyl-meso-2,6-diaminopimeloyl-D-alanyl-D-lactate + H+ (EC 3.5.1.28; RXN-22613)
   enzyme: N-acetylmuramoyl-L-alanine amidase sle1, encoded by sle1 (PPHIGDPK_01718)
- peptidoglycan dimer with pentapeptide stems (meso-diaminopimelate containing) [in] + H2O [in] => peptidoglycan dimer with a single pentapeptide stem (meso-diaminopimelate containing) [in] + L-alanyl-γ-D-glutamyl-meso-2,6-diaminopimeloyl-D-alanyl-D-alanine [in] (EC 3.5.1.28; RXN-16938)
   enzyme: N-acetylmuramoyl-L-alanine amidase sle1, encoded by sle1 (PPHIGDPK_01718)
- N-acetyl-α-D-muramoyl-L-alanine(1-) + H2O => N-acetyl-D-muramate + L-alanine (EC 3.5.1.28; RXN-14267)
   enzyme: N-acetylmuramoyl-L-alanine amidase sle1, encoded by sle1 (PPHIGDPK_01718)
- a lipid II + H2O => ditrans,octacis-undecaprenyldiphospho-N-acetyl-(N-acetylglucosaminyl)muramate + a peptidoglycan pentapeptide (EC 3.5.1.28, 3.4.24.32; 3.4.24.32-RXN)
   enzyme: N-acetylmuramoyl-L-alanine amidase sle1, encoded by sle1 (PPHIGDPK_01718)
- poly-β-1,6-N-acetyl-D-glucosamine + H2O => partially deacetylated poly-β-1,6-N-acetyl-D-glucosamine + acetate (EC 3.5.1; RXN0-5414)
   enzyme: Poly-beta-1,6-N-acetyl-D-glucosamine N-deacetylase, encoded by icaB_2 (PPHIGDPK_01248), icaB_1 (PPHIGDPK_00568)
- H+ + an adenosine34 in [tRNAArg2] + H2O <=> an inosine34 in [tRNAArg2] + ammonium (EC 3.5.4; RXN0-1081)
   enzyme: tRNA-specific adenosine deaminase, encoded by tadA_1 (PPHIGDPK_00183), tadA_2 (PPHIGDPK_02076)
- pyrazinamide + H2O => ammonium + pyrazine-2-carboxylate (EC 3.5.1.4; PYRAZIN-RXN)
   enzyme: Nicotinamidase/pyrazinamidase, encoded by pncA (PPHIGDPK_01077)
- H2O + agmatine <=> ammonium + N-carbamoylputrescine (EC 3.5.3.12; AGMATINE-DEIMINASE-RXN)
   enzyme: Putative agmatine deiminase, encoded by aguA_1 (PPHIGDPK_00394)
- a penicillin + H2O => 6-aminopenicillanate + a carboxylate (EC 3.5.1.11; PENICILLIN-AMIDASE-RXN)
   enzyme: Penicillin acylase, encoded by PPHIGDPK_00129, PPHIGDPK_00189
- penicillin G + H2O => 6-aminopenicillanate + phenylacetate (EC 3.5.1.11; RXN-17099)
   enzyme: Penicillin acylase, encoded by PPHIGDPK_00129, PPHIGDPK_00189
- H+ + an adenine34 in tRNA + H2O => a hypoxanthine 34 in tRNAs + ammonium (EC 3.5.4.33; RXN-13997)
   enzyme: tRNA-specific adenosine deaminase, encoded by tadA_1 (PPHIGDPK_00183), tadA_2 (PPHIGDPK_02076)
- 6-aminohexanoate cyclic dimer + H2O <=> 6-aminohexanoate linear dimer (EC 3.5.2.12; 3.5.2.12-RXN)
   enzyme: 6-aminohexanoate-cyclic-dimer hydrolase, encoded by nylA (PPHIGDPK_01184)
- a [protein] N-terminal-formyl-L-methionine + H2O <=> an N-terminal L-methionyl-[protein] + formate (EC 3.5.1.88; 3.5.1.88-RXN)
   enzyme: Peptide deformylase, encoded by def (PPHIGDPK_00692)
- H2O + an N-formyl-L-methionylaminoacyl-tRNA => a L-methionylaminoacyl-tRNA + formate (EC 3.5.1.88; 3.5.1.27-RXN)
   enzyme: Peptide deformylase, encoded by def (PPHIGDPK_00692)
- N-acetyl-L-citrulline + H2O <=> L-citrulline + acetate (EC 3.5.1.16; RXN-7933)
   enzyme: Acetylornithine deacetylase, encoded by argE (PPHIGDPK_00696)
